MapMan bin: Protein biosynthesis > organelle machinery > mitochondrial ribosome > small ribosomal subunit proteome > component mtRPS10
Species: Arabidopsis thaliana
Database: MapMan bin assignment (PLAZA 5.0)
Identifier: 17.7.1.2.8
Parent bin: Protein biosynthesis > organelle machinery > mitochondrial ribosome > small ribosomal subunit proteome

Genes assigned to this bin (1):
- RPS10 (ribosomal protein S10)
